Pathway: Glutathione metabolism - Lysinibacillus sp. B2A1
KEGG pathway lyb00480
Organism: Lysinibacillus sp. B2A1 (Prokaryotes > Bacteria > Bacilli > Lysinibacillus)
The steps and any description are KEGG's general ones. This genome's genes are matched to them by orthology.
Class: Metabolism > Metabolism of other amino acids

Reactions
* 5-Oxoproline => L-Glutamate. ATP + 5-Oxoproline + 2 H2O <=> ADP + Orthophosphate + L-Glutamate (R00251, EC 3.5.2.9). Catalysed by 5-oxoprolinase (ATP-hydrolysing) subunit A: C3943_09615; 5-oxoprolinase (ATP-hydrolysing) subunit C: C3943_09610.
* Glutathione => Glutathione disulfide. Hydrogen peroxide + 2 Glutathione <=> Glutathione disulfide + 2 H2O (R00274, EC 1.11.1.9). Catalysed by glutathione peroxidase: C3943_01075, C3943_24820.
* Cys-Gly => Glycine + L-Cysteine. Cys-Gly + H2O <=> L-Cysteine + Glycine (R00899, EC 3.4.11.1). Catalysed by leucyl aminopeptidase: C3943_21130.
* R-S-Cysteinylglycine => S-Substituted L-cysteine + Glycine. R-S-Cysteinylglycine + H2O <=> S-Substituted L-cysteine + Glycine (R04951, EC 3.4.11.1). Catalysed by leucyl aminopeptidase: C3943_21130.
* NADP+ => NADPH. Isocitrate + NADP+ <=> 2-Oxoglutarate + CO2 + NADPH + H+ (R00267, EC 1.1.1.42). Catalysed by isocitrate dehydrogenase: C3943_10215.
